Organism: Cenchrus purpureus
Source: MapMan bin assignment (PLAZA 5.0)

Genes assigned to this bin (4):
GWHGAORA014835, GWHGAORA024215, GWHGAORA057914, GWHGAORA059670

MapMan bin: Photosynthesis > photophosphorylation > linear electron flow > ferredoxin-NADP reductase (FNR) activity > ferredoxin-NADP oxidoreductase
Identifier: 1.1.5.2.1
Parent bin: Photosynthesis > photophosphorylation > linear electron flow > ferredoxin-NADP reductase (FNR) activity
